Organism: Halomonas stenophila. Proteins placed by automatic annotation (unreviewed entries).

Other members. Genes: FHR97_000372 (A0A7W5HJL4)

Pathway: UDP-alpha-D-xylose biosynthesis (nucleotide-sugar biosynthesis) in Halomonas stenophila.
